Carbamoyl phosphate degradation in Streptococcus suis

Class: Metabolic intermediate metabolism. Proteins placed by automatic annotation (unreviewed entries).

Sub-pathway: CO(2) and NH(3) from carbamoyl phosphate
Step 1 of 1: carbamate kinase (EC 2.7.2.2). Genes: arcC (Q8GG78)
  hydrogencarbonate + NH4(+) + ATP = carbamoyl phosphate + ADP + H2O + H(+) [RHEA:10152]
